A KEGG organism pathway
Organism: Strix uralensis (Ural owl) (Eukaryotes > Animals > Birds > Strigiformes)
Derived from the reference map by orthology, which does not show that the pathway is active here.
Only part of this genome's gene assignments is listed here.

## Interactions and regulation (reference wiring, genes placed by orthology)
Key: -> activation, -| inhibition, => induced expression, =| repressed expression, --- binding, -+- dissociation, ..> indirect effect, -/- lost interaction, ... state change.
GSK3B -| CCND1/CCND2/CCND3 (phosphorylation)
the complex of RBL1 + E2F4/E2F5 + TFDP1/TFDP2 =| MYC
the complex of SMAD4/141936251 [SMAD4] + SMAD2/SMAD3 => CDKN2B
the complex of SMAD4/141936251 [SMAD4] + SMAD2/SMAD3 =| MYC
CDKN2B -| the complex of CDK4/CDK6 + CCND1/CCND2/CCND3
the complex of CDK4/CDK6 + CCND1/CCND2/CCND3 -| RBL1/RBL2; RB1 (phosphorylation)
RBL1/RBL2 -+- the complex of TFDP1/TFDP2 + E2F4/E2F5
RB1 -+- the complex of TFDP1/TFDP2 + E2F1/E2F2/E2F3
the complex of TFDP1/TFDP2 + E2F1/E2F2/E2F3 => CCNE1/CCNE2
TGFB2/TGFB3 -> SMAD2/SMAD3 (indirect effect)
SKP1/CUL1/RBX1 -| CDKN1B (ubiquitination)
CDKN1B --- the complex of CDK4/CDK6 + CCND1/CCND2/CCND3
CDKN1B -| CCNA1/CCNA2
CCNA1/CCNA2 -| RB1; E2F1/E2F2/E2F3; FZR1 (phosphorylation)
MDM2 -| RB1
ATM/ATR -> CHEK1 (phosphorylation)
CHEK1 -| CDC25A; CDC25B (phosphorylation)
CDC25A -> CDK4/CDK6; CDK1 (dephosphorylation)
CDC25B -> CDK1 (dephosphorylation)
TTK -> MAD1L1 (phosphorylation)
MAD1L1 -> MAD2L1/MAD2L2
ESPL1 -| the complex of SMC3 + STAG1/STAG2/141939356 [STAG1_2] + RAD21 + SMC1B
GADD45B/GADD45G/GADD45A -> PCNA
GADD45B/GADD45G/GADD45A -| CCNB2/CCNB3
PCNA -| the complex of CDK4/CDK6 + CCND1/CCND2/CCND3
SFN -| CCNB2/CCNB3
YWHAQ group (YWHAQ, YWHAZ, YWHAB, YWHAE, YWHAH, YWHAG) --- CDC25B
the complex of BUB1B + MAD2L1/MAD2L2 + BUB3 -| ANAPC1 group (ANAPC1, ANAPC2, CDC27, ANAPC5, CDC16, ANAPC7, CDC23, ANAPC10, ANAPC11, CDC26, ANAPC13, ANAPC15, ANAPC16)
the complex of CDC20 + ANAPC1 group -> the complex of FZR1 + ANAPC1 group (indirect effect)
the complex of FZR1 + ANAPC1 group -| PLK1 (ubiquitination)
PLK1 -> CDC25B (phosphorylation)
the complex of CDK7 + CCNH -> CDK1 (phosphorylation)
the complex of CDK1 + CCNA1/CCNA2 phosphorylates RB1
the complex of CDK1 + CCNB2/CCNB3 -> PLK1 (phosphorylation)
SKP1/CUL1/RBX1 -| CCNE1/CCNE2 (ubiquitination)
CCNE1/CCNE2 -| CDKN1B; RB1 (phosphorylation)
ABL1 --- RB1
HDAC2/HDAC1 --- RB1
WEE1 -| CDK1 (phosphorylation)
ANAPC1 group -| FZR1
CDC14B/CDC14A -> the complex of FZR1 + ANAPC1 group (dephosphorylation)

## Genes
CDK1 (141945787): cyclin-dependent kinase 1 [K02087; EC 2.7.11.22, 2.7.11.23]
CDK4 (141936564): cyclin-dependent kinase 4 [K02089; EC 2.7.11.22]
CDK6 (141941570): cyclin-dependent kinase 6 [K02091; EC 2.7.11.22]
BUB3 (141946149): cell cycle arrest protein BUB3 [K02180]
CDK7 (141937801): cyclin-dependent kinase 7 [K02202; EC 2.7.11.22, 2.7.11.23]
MCM5 (141944560): DNA replication licensing factor MCM5 [K02209; EC 5.6.2.3]
MCM7 (141938767): DNA replication licensing factor MCM7 [K02210; EC 5.6.2.3]
MCM4 (141948411): DNA replication licensing factor MCM4 [K02212; EC 5.6.2.3]
CDC7 (141946834): cell division control protein 7 [K02214; EC 2.7.11.1]
CHEK1 (141935140): serine/threonine-protein kinase CHEK1 [K02216; EC 2.7.11.1]
ESPL1 (141936683): separase [K02365; EC 3.4.22.49]
MAD2L1 (141942951): mitotic spindle assembly checkpoint protein MAD2 [K02537]
MCM2 (141947586): DNA replication licensing factor MCM2 [K02540; EC 5.6.2.3]
MCM3 (141940465): DNA replication licensing factor MCM3 [K02541; EC 5.6.2.3]
MCM6 (141945484): DNA replication licensing factor MCM6 [K02542; EC 5.6.2.3]
ORC1 (141946378): origin recognition complex subunit 1 [K02603]
ORC2 (141945160): origin recognition complex subunit 2 [K02604]
ORC4 (141945503): origin recognition complex subunit 4 [K02606]
ORC5 (141944015): origin recognition complex subunit 5 [K02607]
GSK3B (141936422): glycogen synthase kinase 3 beta [K03083; EC 2.7.11.26]
SKP1 (141949688): S-phase kinase-associated protein 1 [K03094]
CUL1 (141953754): cullin 1 [K03347]
ANAPC1 (141941394): anaphase-promoting complex subunit 1 [K03348]
ANAPC2 (141953136): anaphase-promoting complex subunit 2 [K03349]
CDC27 (141953361): anaphase-promoting complex subunit 3 [K03350]
ANAPC5 (141951240): anaphase-promoting complex subunit 5 [K03352]
CDC16 (141939444): anaphase-promoting complex subunit 6 [K03353]
ANAPC7 (141951239): anaphase-promoting complex subunit 7 [K03354]
CDC23 (141949582): anaphase-promoting complex subunit 8 [K03355]
ANAPC10 (141943007): anaphase-promoting complex subunit 10 [K03357]
ANAPC11 (141952373): anaphase-promoting complex subunit 11 [K03358]
CDC26 (141952964): anaphase-promoting complex subunit 12 [K03359]
CDC20 (141946469): cell division cycle 20, cofactor of APC complex [K03363]
FZR1 (141935289): cell division cycle 20-like protein 1, cofactor of APC complex [K03364]
RBX1 (141944468): E3 ubiquitin-protein ligase RBX1 [K03868; EC 2.3.2.32]
MYC (141951523): Myc proto-oncogene protein [K04377]
PPP2CB (141942923): serine/threonine-protein phosphatase 2A catalytic subunit [K04382; EC 3.1.3.16]
PPP2CA (141949687): serine/threonine-protein phosphatase 2A catalytic subunit [K04382; EC 3.1.3.16]
GADD45B (141935451): growth arrest and DNA-damage-inducible protein [K04402]
GADD45G (141937612): growth arrest and DNA-damage-inducible protein [K04402]
GADD45A (141946786): growth arrest and DNA-damage-inducible protein [K04402]
EP300 (141944465): E1A/CREB-binding protein [K04498; EC 2.3.1.48]
CREBBP (141950986): E1A/CREB-binding protein [K04498; EC 2.3.1.48]
SMAD2 (141938352): mothers against decapentaplegic homolog 2 [K04500]
141936251: mothers against decapentaplegic homolog 4 [K04501]
SMAD4 (141938369): mothers against decapentaplegic homolog 4 [K04501]
CCND1 (141950365): G1/S-specific cyclin-D1 [K04503]
RBL1 (141951510): retinoblastoma-like protein 1 [K04681]
E2F4 (141948984): transcription factor E2F4/5 [K04682]
E2F5 (141949808): transcription factor E2F4/5 [K04682]
TFDP1 (141939446): transcription factor Dp-1 [K04683]
CDKN2B (141937791): cyclin-dependent kinase inhibitor 2B [K04685]
ATM (141939756): serine-protein kinase ATM [K04728; EC 2.7.11.1]
PCNA (141935747): proliferating cell nuclear antigen [K04802]
CDC25B (141942335): M-phase inducer phosphatase 2 [K05866; EC 3.1.3.48]
HDAC2 (141940800): histone deacetylase 1/2 [K06067; EC 3.5.1.98]
HDAC1 (141954595): histone deacetylase 1/2 [K06067; EC 3.5.1.98]
RB1 (141939607): retinoblastoma-associated protein [K06618]
ABL1 (141953188): abelson tyrosine-protein kinase 1 [K06619; EC 2.7.10.2]
E2F3 (141944363): transcription factor E2F3 [K06620]
CDKN1B (141944838): cyclin-dependent kinase inhibitor 1B [K06624]
CCNE1 (141948819): G1/S-specific cyclin-E1 [K06626]
CCNE2 (141950232): G1/S-specific cyclin-E1 [K06626]
CCNA1 (141940241): cyclin-A [K06627]
CCNA2 (141942957): cyclin-A [K06627]
CDC45 (141951068): cell division control protein 45 [K06628]
DBF4 (141941946): protein DBF4 [K06629]
DBF4B (141953228): protein DBF4 [K06629]
YWHAE (141952489): 14-3-3 protein epsilon [K06630]
PLK1 (141950988): polo-like kinase 1 [K06631; EC 2.7.11.21]
WEE1 (141950269): wee1-like protein kinase [K06632; EC 2.7.11.1]
CCNH (141938077): cyclin H [K06634]
SMC1B (141943860): structural maintenance of chromosome 1 [K06636]
BUB1B (141950074): mitotic checkpoint serine/threonine-protein kinase BUB1 beta [K06637; EC 2.7.11.1]
CDC14B (141937469): cell division cycle 14 [K06639; EC 3.1.3.16, 3.1.3.48]
CDC14A (141946587): cell division cycle 14 [K06639; EC 3.1.3.16, 3.1.3.48]
ATR (141947022): serine/threonine-protein kinase ATR [K06640; EC 2.7.11.1]
MDM2 (141944257): E3 ubiquitin-protein ligase Mdm2 [K06643; EC 2.3.2.27]
SFN (141954598): stratifin [K06644]
CDC25A (141952947): M-phase inducer phosphatase 1 [K06645; EC 3.1.3.48]
SMC3 (141946076): structural maintenance of chromosome 3 (chondroitin sulfate proteoglycan 6) [K06669]
RAD21 (141951074): cohesin complex subunit SCC1 [K06670]
141939356: cohesin complex subunit SA-1/2 [K06671]
STAG1 (141947129): cohesin complex subunit SA-1/2 [K06671]
STAG2 (141949437): cohesin complex subunit SA-1/2 [K06671]
NIPBL (141937923): cohesin loading factor subunit SCC2 [K06672]
MAD1L1 (141950793): mitotic spindle assembly checkpoint protein MAD1 [K06679]
TTK (141941752): serine/threonine-protein kinase TTK/MPS1 [K08866; EC 2.7.12.1]
E2F2 (141954572): transcription factor E2F2 [K09389]
TFDP2 (141947025): transcription factor Dp-2 [K09392]
CCND2 (141944823): G1/S-specific cyclin-D2 [K10151]
CCND3 (141954246): G1/S-specific cyclin-D3 [K10152]
ATRX (141949205): transcriptional regulator ATRX [K10779]
MAU2 (141935505): MAternally affected uncoordination [K11266]
PDS5B (141939669): sister chromatid cohesion protein PDS5 [K11267]
PDS5A (141942554): sister chromatid cohesion protein PDS5 [K11267]
ESCO2 (141940416): N-acetyltransferase [K11268; EC 2.3.1.-]
ESCO1 (141947764): N-acetyltransferase [K11268; EC 2.3.1.-]
DDX11 (141944653): chromosome transmission fidelity protein 1 [K11273; EC 5.6.2.7]
HDAC8 (141949202): histone deacetylase 8 [K11405; EC 3.5.1.98]
NDC80 (141947654): kinetochore protein NDC80 [K11547]
SGO1 (141953321): shugoshin-like 1 [K11580]
PPP2R5A (141941262): serine/threonine-protein phosphatase 2A regulatory subunit B' [K11584]
PPP2R5D (141941423): serine/threonine-protein phosphatase 2A regulatory subunit B' [K11584]
PPP2R5C (141943462): serine/threonine-protein phosphatase 2A regulatory subunit B' [K11584]
PPP2R5E (141943525): serine/threonine-protein phosphatase 2A regulatory subunit B' [K11584]
ANAPC13 (141947145): anaphase-promoting complex subunit 13 [K12456]
TGFB2 (141941286): transforming growth factor beta-2 [K13376]
TGFB3 (141943340): transforming growth factor beta-3 [K13377]
MAD2L2 (141953855): mitotic spindle assembly checkpoint protein MAD2B [K13728]
YWHAQ (141940551): 14-3-3 protein beta/theta/zeta [K16197]
YWHAZ (141950591): 14-3-3 protein beta/theta/zeta [K16197]
YWHAB (141951916): 14-3-3 protein beta/theta/zeta [K16197]
YWHAH (141951111): 14-3-3 protein gamma/eta [K16198]
YWHAG (141952820): 14-3-3 protein gamma/eta [K16198]
RBL2 (141948868): retinoblastoma-like protein 2 [K16332]
E2F1 (141951639): transcription factor E2F1 [K17454]
CCNB2 (141948142): G2/mitotic-specific cyclin-B2 [K21770]
CCNB3 (141949171): G2/mitotic-specific cyclin-B3 [K21771]
TRIP13 (141944095): pachytene checkpoint protein 2 [K22399]
SMAD3 (141948187): mothers against decapentaplegic homolog 3 [K23605]
WAPL (141945798): wings apart-like protein [K25163]
ANAPC15 (141939924): anaphase-promoting complex subunit 15 [K25228]
ANAPC16 (141945740): anaphase-promoting complex subunit 16 [K25229]
MAD2L1BP (141941159): MAD2L1-binding protein [K26093]

Name of this pathway: Cell cycle - Strix uralensis (Ural owl)
KEGG pathway sura04110
Class: Cellular Processes > Cell growth and death

Mitotic cell cycle progression is accomplished through a reproducible sequence of events, DNA replication (S phase) and mitosis (M phase) separated temporally by gaps known as G1 and G2 phases. Cyclin-dependent kinases (CDKs) are key regulatory enzymes, each consisting of a catalytic CDK subunit and an activating cyclin subunit. CDKs regulate the cell's progression through the phases of the cell cycle by modulating the activity of key substrates. Downstream targets of CDKs include transcription factor E2F and its regulator Rb. Precise activation and inactivation of CDKs at specific points in the cell cycle are required for orderly cell division. Cyclin-CDK inhibitors (CKIs), such as p16Ink4a, p15Ink4b, p27Kip1, and p21Cip1, are involved in the negative regulation of CDK activities, thus providing a pathway through which the cell cycle is negatively regulated. Eukaryotic cells respond to DNA damage by activating signaling pathways that promote cell cycle arrest and DNA repair. In response to DNA damage, the checkpoint kinase ATM phosphorylates and activates Chk2, which in turn directly phosphorylates and activates p53 tumor suppressor protein. p53 and its transcriptional targets play an important role in both G1 and G2 checkpoints. ATR-Chk1-mediated protein degradation of Cdc25A protein phosphatase is also a mechanism conferring intra-S-phase checkpoint activation.
